# Integrated stress response (ISR) signaling pathway - Kosakonia styphnolobii
KEGG pathway ksy04156
Organism: Kosakonia styphnolobii (Prokaryotes > Bacteria > Enterobacteria > Kosakonia)
Projected from a reference pathway through KEGG orthologs, so not all of it need apply to this organism.
Only part of this genome's gene assignments is listed here.
Class: Cellular Processes > Cell growth and death

## Genes
* groL (Q5705_11495): chaperonin GroEL [K04077; EC 5.6.1.7]
